Organism: Syntrophotalea carbinolica DSM 2380, genome GCF_000012885.1 (Thermodesulfobacteriota); 3 of 5 orthologous groups of one pathway present.

- XapA, Purine nucleoside phosphorylase (COG0005; EC 2.4.2.1): PCAR_RS11115 (WP_011341769.1, 273 aa), PCAR_RS11130 (WP_011341772.1, 287 aa)
  (1) a purine D-ribonucleoside + phosphate = a purine nucleobase + alpha-D-ribose 1-phosphate. (2) a purine 2'-deoxy-D-ribonucleoside + phosphate = a purine nucleobase + 2-deoxy-alpha-D-ribose 1-phosphate
- Apt, Adenine/guanine phosphoribosyltransferases (COG0503; EC 2.4.2.7): PCAR_RS08050 (WP_281047821.1, 178 aa)
  AMP + diphosphate = 5-phospho-alpha-D-ribose 1-diphosphate + adenine
- HptA, Hypoxanthine-guanine phosphoribosyltransferase (COG0634; EC 2.4.2.8): PCAR_RS13885 (WP_011342321.1, 183 aa)
  IMP + diphosphate = hypoxanthine + 5-phospho-alpha-D-ribose 1-diphosphate
Not found in this genome: DeoD (COG0813), Hpt1 (COG2236)

Pathway or system: Purine salvage.
